Gluconeogenesis in Prescottella equi DSSKP-R-001

Genome GCF_003013675.1 (Actinomycetota); 3 of 6 orthologous groups present.

- PpsA, Phosphoenolpyruvate synthase/pyruvate phosphate dikinase (COG0574; EC 2.7.9.1;EC 2.7.9.2): C7H75_RS08530 (WP_106851215.1, 772 aa)
  pyruvate + phosphate + ATP = phosphoenolpyruvate + AMP + diphosphate + H(+); pyruvate + ATP + H2O = phosphoenolpyruvate + AMP + phosphate + 2 H(+)
- PckG, Phosphoenolpyruvate carboxykinase, GTP-dependent (COG1274; EC 4.1.1.32): C7H75_RS21280 (WP_013417249.1, 609 aa)
  oxaloacetate + GTP = phosphoenolpyruvate + GDP + CO2
- SuhB, Archaeal fructose-1,6-bisphosphatase (COG0483; EC 3.1.3.11): C7H75_RS11110 (WP_005513627.1, 307 aa), C7H75_RS14165 (WP_084845048.1, 277 aa), C7H75_RS17045 (WP_081120587.1, 258 aa)
  beta-D-fructose 1,6-bisphosphate + H2O = beta-D-fructose 6-phosphate + phosphate
Not found in this genome: PckA (COG1866), Fbp (COG0158), FbpC (COG3855)
